Organism: Lolium perenne
Source: MapMan bin assignment (PLAZA 5.0)

Genes assigned to this bin (2):
- V3.Lp_chr3_0G16098
- V3.Lp_chr4_0G26116

MapMan bin: Solute transport > primary active transport > V-type ATPase complex > membrane V0 subcomplex > subunit d
Identifier: 24.1.1.1.3
Parent bin: Solute transport > primary active transport > V-type ATPase complex > membrane V0 subcomplex
